Organism: Bradyrhizobium neotropicale. Proteins placed by automatic annotation (unreviewed entries).

Member: UDP-N-acetylmuramate dehydrogenase (EC 1.3.1.98). Genes: murB (AXW67_06190, A0A176ZCR6)
  UDP-N-acetyl-alpha-D-muramate + NADP(+) = UDP-N-acetyl-3-O-(1-carboxyvinyl)-alpha-D-glucosamine + NADPH + H(+) [RHEA:12248]
Member: glutamate racemase (EC 5.1.1.3). Genes: murI (AXW67_14795, A0A176Z4P5)
  L-glutamate = D-glutamate [RHEA:12813]
Member: UDP-N-acetylmuramoyl-L-alanine--D-glutamate ligase (EC 6.3.2.9). Genes: murD (AXW67_06210, A0A176ZC19)
  UDP-N-acetyl-alpha-D-muramoyl-L-alanine + D-glutamate + ATP = UDP-N-acetyl-alpha-D-muramoyl-L-alanyl-D-glutamate + ADP + phosphate + H(+) [RHEA:16429]
Member: UDP-N-acetylglucosamine 1-carboxyvinyltransferase (EC 2.5.1.7). Genes: murA (AXW67_27110, A0A176YNQ8)
  phosphoenolpyruvate + UDP-N-acetyl-alpha-D-glucosamine = UDP-N-acetyl-3-O-(1-carboxyvinyl)-alpha-D-glucosamine + phosphate [RHEA:18681]
Member: UDP-N-acetylmuramate--L-alanine ligase (EC 6.3.2.8). Genes: murC (AXW67_06195, A0A176ZE95)
  UDP-N-acetyl-alpha-D-muramate + L-alanine + ATP = UDP-N-acetyl-alpha-D-muramoyl-L-alanine + ADP + phosphate + H(+) [RHEA:23372]
Member: UDP-N-acetylmuramoyl-L-alanyl-D-glutamate--2,6-diaminopimelate ligase (EC 6.3.2.13). Genes: murE (AXW67_06225, A0A176ZBR9)
  UDP-N-acetyl-alpha-D-muramoyl-L-alanyl-D-glutamate + meso-2,6-diaminopimelate + ATP = UDP-N-acetyl-alpha-D-muramoyl-L-alanyl-gamma-D-glutamyl-meso-2,6-diaminopimelate + ADP + phosphate + H(+) [RHEA:23676]
Member: peptidoglycan glycosyltransferase (EC 2.4.99.28). Genes: AXW67_23170 (A0A176YV50), AXW67_20390 (A0A176YX51), AXW67_16490 (A0A176Z3L5), mtgA (AXW67_10665, A0A176ZBM2), AXW67_01620 (A0A176ZFQ1)
  [GlcNAc-(1->4)-Mur2Ac(oyl-L-Ala-gamma-D-Glu-L-Lys-D-Ala-D-Ala)](n)-di-trans,octa-cis-undecaprenyl diphosphate + beta-D-GlcNAc-(1->4)-Mur2Ac(oyl-L-Ala-gamma-D-Glu-L-Lys-D-Ala-D-Ala)-di-trans,octa-cis-undecaprenyl diphosphate = [GlcNAc-(1->4)-Mur2Ac(oyl-L-Ala-gamma-D-Glu-L-Lys-D-Ala-D-Ala)](n+1)-di-trans,octa-cis-undecaprenyl diphosphate + di-trans,octa-cis-undecaprenyl diphosphate + H(+) [RHEA:23708]
Member: phospho-N-acetylmuramoyl-pentapeptide-transferase (EC 2.7.8.13). Genes: mraY (AXW67_06215, A0A176ZBZ2)
  UDP-N-acetyl-alpha-D-muramoyl-L-alanyl-gamma-D-glutamyl-meso-2,6-diaminopimeloyl-D-alanyl-D-alanine + di-trans,octa-cis-undecaprenyl phosphate = di-trans,octa-cis-undecaprenyl diphospho-N-acetyl-alpha-D-muramoyl-L-alanyl-D-glutamyl-meso-2,6-diaminopimeloyl-D-alanyl-D-alanine + UMP [RHEA:28386]
Other members. Genes: AXW67_28355 (A0A176YPC3), murJ (AXW67_27200, A0A176YPU4), AXW67_20800 (A0A176YWD2), AXW67_24575 (A0A176YX25), AXW67_21560 (A0A176YZ41), AXW67_15990 (A0A176Z3Q4), AXW67_12940 (A0A176Z623), AXW67_14160 (A0A176Z8A5), AXW67_10460 (A0A176Z971), AXW67_06080 (A0A176ZBZ7), AXW67_06630 (A0A176ZC21), AXW67_08475 (A0A176ZCQ3), AXW67_06385 (A0A176ZEC5), AXW67_38560 (A0A176ZEF1), AXW67_39365 (A0A176ZEU9), AXW67_01930 (A0A176ZGE6), murJ (AXW67_35650, A0A176ZGY0), AXW67_36110 (A0A176ZHT2), AXW67_33305 (A0A176ZHT5)

Pathway: peptidoglycan biosynthesis (cell wall biogenesis) in Bradyrhizobium neotropicale.
